Organism: Fervidobacterium ngatamarikiense. Proteins placed by automatic annotation (unreviewed entries).

Sub-pathway: L-threonine from L-aspartate
Step 1 of 5: aspartate kinase (EC 2.7.2.4). Genes: JM64_05005 (A0A172T5G3), JM64_05640 (A0A172T5S1)
  L-aspartate + ATP = 4-phospho-L-aspartate + ADP [RHEA:23776]

Pathway: L-threonine biosynthesis (amino-acid biosynthesis) in Fervidobacterium ngatamarikiense.
